(S)-3-hydroxy-3-methylglutaryl-CoA degradation in Eutypa lata UCREL1

Class: Metabolic intermediate metabolism. Proteins placed by automatic annotation (unreviewed entries).

Sub-pathway: acetoacetate from (S)-3-hydroxy-3-methylglutaryl-CoA
Step 1 of 1: hydroxymethylglutaryl-CoA lyase (EC 4.1.3.4). Genes: UCREL1_1235 (M7T549)
  (3S)-3-hydroxy-3-methylglutaryl-CoA = acetoacetate + acetyl-CoA [RHEA:24404]
